A KEGG organism pathway
Organism: Clostridium cellulovorans (Prokaryotes > Bacteria > Clostridia > Clostridium)
Genes are placed on KEGG's reference pathway by orthology. The organism may not use every step.

## Reactions
- Luteolin <=> Eriodictyol (R13069). Catalysed by flavone/flavonol reductase: Clocel_4243.
- Apigenin <=> Naringenin (R13066). Catalysed by flavone/flavonol reductase: Clocel_4243.
- Daidzin => Daidzein. Daidzin + H2O <=> Daidzein + beta-D-Glucose (R13051, EC 3.2.1.21). Catalysed by beta-glucosidase: Clocel_0031, Clocel_0035, Clocel_3009, Clocel_1045; beta-glucosidase: Clocel_1341.
- Genistin => Genistein. Genistin + H2O <=> Genistein + beta-D-Glucose (R13052, EC 3.2.1.21). Catalysed by beta-glucosidase: Clocel_0031, Clocel_0035, Clocel_3009, Clocel_1045; beta-glucosidase: Clocel_1341.
- Isoquercitrin => Quercetin. Isoquercitrin + H2O <=> Quercetin + beta-D-Glucose (R13065, EC 3.2.1.21). Catalysed by beta-glucosidase: Clocel_0031, Clocel_0035, Clocel_3009, Clocel_1045; beta-glucosidase: Clocel_1341.
- Quercetin <=> Taxifolin (R13067). Catalysed by flavone/flavonol reductase: Clocel_4243.
- Naringenin 7-O-beta-D-glucoside => Naringenin. Naringenin 7-O-beta-D-glucoside + H2O <=> Naringenin + beta-D-Glucose (R13081, EC 3.2.1.21). Catalysed by beta-glucosidase: Clocel_0031, Clocel_0035, Clocel_3009, Clocel_1045; beta-glucosidase: Clocel_1341.
- Kaempferol <=> Dihydrokaempferol (R13068). Catalysed by flavone/flavonol reductase: Clocel_4243.

The pathway described above: Degradation of flavonoids - Clostridium cellulovorans
KEGG pathway ccb00946
Class: Metabolism > Biosynthesis of other secondary metabolites

Flavonoids are polyphenolic compounds with the C6-C3-C6 skeleton structure. Natural flavonoids, including their O-glycoside and C-glycoside forms, are synthesized as plant secondary metabolites and thus ubiquitously found in foods of plant origin. Because of the potential health benefits of dietary flavonoids, there has been much interest in characterizing the involvement of gut microbiome and identifying key metabolites and their interactions. For example, equol metabolized from soy products is known to have estrogenic activity.
